Clusters of the STRING functional association network
Organism: Pan troglodytes
Each line gives the genes, then the name.

ENSPTRP00000061111, ENSPTRP00000074456, LOC104001649, LOC129138230, LOC456378, RPL37A -> Mixed, incl. Ribosomal protein L35Ae, and Ribosomal protein L37ae/L37e
HPSE2, MRGPRX2, GLB1L2, GALC, GALNS, NAGLU, GLB1L, NEU2, GAL3ST1, NAGA, ARSA, IDUA, ARSJ, UGT8, SCRG1, ARSI, FUCA2, SUMF2, CASD1, ARSH, GLA, ARSF, ARSK, PATE2, ENSPTRP00000045056, ARSG, XG, GLB1L3, A4GALT, ENSPTRP00000060732, PATE3, PGM1, OGA, ENSPTRP00000065879, GNS, ARSB, NEU1, SUMF1, ARSD, HGSNAT, CTSA, SPAM1, FAM9A, GLB1, SGSH, NEU4, IDS, SUMF2-2, FUCA1, ST3GAL5, HEXB, GLA-2, GUSB-2, CELF6-2, ST8SIA1, ENSPTRP00000093734, NEU3 -> Glycosphingolipid metabolism, and Glycosaminoglycan degradation
HPSE2, MRGPRX2, NAGLU, IDUA, ARSJ, SCRG1, ARSI, SUMF2, ARSH, ARSF, ARSK, ENSPTRP00000045056, ARSG, XG, ENSPTRP00000060732, OGA, ENSPTRP00000065879, GNS, ARSB, SUMF1, ARSD, HGSNAT, SPAM1, FAM9A, SGSH, IDS, SUMF2-2, GUSB-2, ENSPTRP00000093734 -> Sulfuric ester hydrolase activity, and Glycosaminoglycan degradation
NAGLU, IDUA, ARSJ, ARSI, SUMF2, ARSH, ARSF, ARSK, ENSPTRP00000045056, ARSG, XG, ENSPTRP00000060732, GNS, ARSB, SUMF1, ARSD, HGSNAT, SPAM1, FAM9A, SGSH, SUMF2-2, GUSB-2, ENSPTRP00000093734 -> Sulfuric ester hydrolase activity, and Glycosaminoglycan degradation
NAGLU, IDUA, ARSJ, ARSI, SUMF2, ARSH, ARSK, ARSG, ENSPTRP00000060732, GNS, ARSB, SUMF1, HGSNAT, SPAM1, SGSH, SUMF2-2, GUSB-2, ENSPTRP00000093734 -> Sulfuric ester hydrolase activity, and Glycosaminoglycan degradation
ARSJ, ARSH, ARSK, ARSG, ARSB, SUMF1, SUMF2-2 -> The activation of arylsulfatases
NAGLU, IDUA, GNS, HGSNAT, SPAM1, SGSH, GUSB-2 -> Glycosaminoglycan degradation
CCS, ATP7B, SOD1, SOD3, SLC31A1, TSTD1, ATP7A, ATOX1, ENSPTRP00000070902, PARK7, SOD2 -> Heavy-metal-associated domain, and Superoxide dismutase activity
CCS, ATP7B, SOD1, ATP7A, ATOX1 -> Heavy-metal-associated domain
GLB1L2, GALC, GALNS, GLB1L, NEU2, GAL3ST1, NAGA, ARSA, UGT8, FUCA2, CASD1, GLA, PATE2, GLB1L3, A4GALT, PATE3, PGM1, NEU1, CTSA, GLB1, NEU4, FUCA1, ST3GAL5, HEXB, GLA-2, CELF6-2, ST8SIA1, NEU3 -> Mixed, incl. Glycolipid catabolic process, and Beta-galactosidase
GALC, GALNS, NEU2, GAL3ST1, NAGA, ARSA, UGT8, CASD1, GLA, A4GALT, NEU1, CTSA, GLB1, NEU4, ST3GAL5, HEXB, CELF6-2, ST8SIA1, NEU3 -> Glycosphingolipid catabolic process, and Glycosphingolipid biosynthesis - ganglio series
GALC, GALNS, NEU2, GAL3ST1, ARSA, UGT8, CASD1, GLA, NEU1, CTSA, GLB1, NEU4, NEU3 -> Mixed, incl. Sialidase, and Galactolipid metabolic process
GALC, NEU2, GAL3ST1, ARSA, UGT8, GLA, NEU3 -> Galactolipid metabolic process, and Sialidase
NAGA, A4GALT, ST3GAL5, HEXB, CELF6-2, ST8SIA1 -> Glycosphingolipid biosynthesis - globo and isoglobo series
GLB1L2, GLB1L, PATE2, GLB1L3, PATE3, GLA-2 -> Beta-galactosidase, and Alpha galactosidase A
TPP1, CLN5, CLN6, LOC737549, MFSD8, CLN8, KCTD7-2, CK820_G0057017, SLC44A5, KCTD7, PPT1 -> Sulfatide binding, and Glutamate homeostasis
CLN5, CLN6, MFSD8, CLN8, CK820_G0057017 -> Sulfatide binding, and Retinal rod cell apoptotic process
CK820_G0055809, PHYH, C10H10orf99, DDX25, ENOSF1, MAN2B1, HPCAL1, BPIFB2, BPIFB6, BPIFA3, BPIFA1, GPR15, MANBA, LRP11, PHYHIP, ENPP2, BPIFA2, BPIFB3, ENSPTRP00000049798, BPIFB1, CSMD2, BPIFB4, NUBP2, ADGRE3, MAN2B2, SUSD2, GPNMB, MYADM -> Mixed, incl. Lipid-binding serum glycoprotein, N-terminal, and Lysosomal oligosaccharide catabolism
HPCAL1, BPIFB2, BPIFB6, BPIFA3, BPIFA1, BPIFA2, BPIFB3, BPIFB1, CSMD2, BPIFB4, NUBP2, SUSD2, GPNMB -> Lipid-binding serum glycoprotein, N-terminal, and AAA domain
BPIFA2, CSMD2, BPIFB4, SUSD2, GPNMB -> Mixed, incl. PKAT, KLD domain, and AMOP domain
BPIFB2, BPIFB6, BPIFA3, BPIFA1, BPIFB3, BPIFB1 -> Lipid-binding serum glycoprotein, N-terminal
SOD3, TSTD1, ENSPTRP00000070902, PARK7, SOD2 -> DJ-1/PfpI family, and Superoxide dismutase activity
CK820_G0055809, PHYH, DDX25, ENOSF1, MAN2B1, MANBA, LRP11, PHYHIP, ENPP2, ADGRE3, MAN2B2, MYADM -> Mixed, incl. Lysosomal oligosaccharide catabolism, and Phytanoyl-CoA dioxygenase (PhyH)
CK820_G0055809, DDX25, LRP11, ADGRE3, MYADM -> Mixed, incl. GPCR family 2, EMR1-like receptor, and Myeloid-associated differentiation marker-like
ENOSF1, MAN2B1, MANBA, ENPP2, MAN2B2 -> Lysosomal oligosaccharide catabolism, and Phosphodiesterase I activity
EXTL1, CSGALNACT2, CHST3, NDST2, KERA, GPC5, GPC6, GLCE, XYLT1, HS3ST2, BLMH, SULT1C3, HS6ST1, CHPF, CHST13, HS3ST1, SULT1B1, HPSE, NDST3, CHSY3, CHST12-2, EXTL3, SDC2, EXT1, GPC4, CSGALNACT1, UST, SDC3, HS6ST2, NDST1, B4GALT7, XYLT2, CHST5, CHST6, CHST7, FAM20B, SDC1, DSE, SULT1C4, EXTL2, ENSPTRP00000075757, HS3ST4, HS2ST1, ACCS, GPC1, CHST1, SULF2, CHST12, SDC4, B3GAT3, HS3ST6, B3GALT6, HS3ST3A1, ENSPTRP00000090994, HS3ST5, CHST11 -> Glycosaminoglycan biosynthetic process, and Heparan sulfate
EXTL1, CSGALNACT2, CHST3, GPC5, GPC6, GLCE, XYLT1, HS3ST2, HS6ST1, CHPF, CHST13, HPSE, NDST3, CHSY3, CHST12-2, EXTL3, SDC2, EXT1, GPC4, CSGALNACT1, UST, SDC3, HS6ST2, NDST1, B4GALT7, XYLT2, CHST7, FAM20B, SDC1, DSE, EXTL2, ENSPTRP00000075757, HS3ST4, HS2ST1, ACCS, GPC1, SULF2, CHST12, SDC4, B3GAT3, B3GALT6, ENSPTRP00000090994, HS3ST5, CHST11 -> Proteoglycan biosynthetic process, and Heparan sulfate
EXTL1, CSGALNACT2, GPC5, GPC6, GLCE, XYLT1, HS3ST2, HS6ST1, CHPF, HPSE, NDST3, CHSY3, EXTL3, SDC2, EXT1, GPC4, CSGALNACT1, SDC3, HS6ST2, NDST1, B4GALT7, XYLT2, FAM20B, SDC1, EXTL2, ENSPTRP00000075757, HS3ST4, HS2ST1, ACCS, GPC1, SULF2, SDC4, B3GAT3, B3GALT6, ENSPTRP00000090994, HS3ST5 -> Heparan sulfate proteoglycan metabolic process, and Heparan sulfate
EXTL1, CSGALNACT2, XYLT1, CHPF, CHSY3, EXTL3, EXT1, CSGALNACT1, NDST1, B4GALT7, XYLT2, FAM20B, EXTL2, HS2ST1, ACCS, B3GAT3, B3GALT6, ENSPTRP00000090994 -> Heparan sulfate proteoglycan biosynthetic process, and Chondroitin N-acetylgalactosaminyltransferase
EXTL1, XYLT1, EXTL3, EXT1, NDST1, B4GALT7, XYLT2, FAM20B, EXTL2, HS2ST1, ACCS, B3GALT6, ENSPTRP00000090994 -> Glycosaminoglycan biosynthesis - heparan sulfate / heparin
EXT1, NDST1, HS2ST1, ACCS, ENSPTRP00000090994 -> Heparan sulfate proteoglycan biosynthetic process, polysaccharide chain biosynthetic process
XYLT1, B4GALT7, XYLT2, FAM20B, B3GALT6 -> Xylosyltransferase, and FAM20, C-terminal
CSGALNACT2, CHPF, CHSY3, CSGALNACT1, B3GAT3 -> glucuronosyl-N-acetylgalactosaminyl-proteoglycan 4-beta-N-acetylgalactosaminyltransferase activity
GPC5, GPC6, GLCE, HS6ST1, HPSE, NDST3, SDC2, GPC4, SDC3, HS6ST2, SDC1, ENSPTRP00000075757, GPC1, SULF2, SDC4, HS3ST5 -> Heparan sulfate, and Heparan sulfate proteoglycan biosynthetic process, enzymatic modification
GPC5, GPC6, HPSE, SDC2, GPC4, SDC3, SDC1, GPC1, SDC4, HS3ST5 -> Heparan sulfate
SDC2, SDC3, SDC1, GPC1, SDC4 -> Syndecan
SCCPDH, TMX3, MAP3K15, TMX2, TMX4, ENSPTRP00000081103 -> Mixed, incl. Saccharopine dehydrogenase-like, C-terminal, and MAP3K, PH domain
CHST3, CHST13, CHST12-2, CHST7, CHST11 -> Chondroitin sulfotransferase activity
NDST2, KERA, BLMH, SULT1C3, HS3ST1, SULT1B1, CHST5, CHST6, SULT1C4, CHST1, HS3ST3A1 -> Sulfotransferase domain
NDST2, SULT1C3, HS3ST1, SULT1B1, SULT1C4, HS3ST3A1 -> Aryl sulfotransferase activity, and [Heparan sulfate]-glucosamine 3-sulfotransferase 1 activity
